Valine, leucine and isoleucine biosynthesis - Abrus precatorius (Indian licorice)
KEGG pathway aprc00290
Organism: Abrus precatorius (Indian licorice) (Eukaryotes > Plants > Eudicots > Pea family)
Projected from a reference pathway through KEGG orthologs, so not all of it need apply to this organism.
Class: Metabolism > Amino acid metabolism

Valine/isoleucine biosynthesis, pyruvate => valine / 2-oxobutanoate => isoleucine (module M00019, complete in this genome):
1. Pyruvate => (S)-2-Acetolactate. (S)-2-Acetolactate + CO2 <=> 2 Pyruvate (R00226, EC 2.2.1.6). Catalysed by acetolactate synthase I/II/III large subunit: 113871062, 113871555; acetolactate synthase I/III small subunit: 113858325.
2. (S)-2-Acetolactate <=> 3-Hydroxy-3-methyl-2-oxobutanoic acid (R05071, EC 1.1.1.86). Catalysed by ketol-acid reductoisomerase: 113854483, 113860248.
3. 3-Hydroxy-3-methyl-2-oxobutanoic acid <=> (R)-2,3-Dihydroxy-3-methylbutanoate. (R)-2,3-Dihydroxy-3-methylbutanoate + NADP+ <=> 3-Hydroxy-3-methyl-2-oxobutanoic acid + NADPH + H+ (R04440, EC 1.1.1.86). Catalysed by ketol-acid reductoisomerase: 113854483, 113860248.
  Alternative to steps 2-3: (S)-2-Acetolactate => (R)-2,3-Dihydroxy-3-methylbutanoate. (R)-2,3-Dihydroxy-3-methylbutanoate + NADP+ <=> (S)-2-Acetolactate + NADPH + H+ (R04439, EC 1.1.1.86). Catalysed by ketol-acid reductoisomerase: 113854483, 113860248.
4. (R)-2,3-Dihydroxy-3-methylbutanoate => 3-Methyl-2-oxobutanoic acid. (R)-2,3-Dihydroxy-3-methylbutanoate <=> 3-Methyl-2-oxobutanoic acid + H2O (R04441, EC 4.2.1.9). Catalysed by dihydroxy-acid dehydratase: 113852406.
5. 3-Methyl-2-oxobutanoic acid => L-Valine. L-Valine + 2-Oxoglutarate <=> 3-Methyl-2-oxobutanoic acid + L-Glutamate (R01214, EC 2.6.1.42). Catalysed by branched-chain amino acid aminotransferase: 113858401, 113858581, 113859927, 113865197, 113868885.
6. New starting compound: 2-Oxobutanoate => (S)-2-Aceto-2-hydroxybutanoate. Pyruvate + 2-Oxobutanoate <=> (S)-2-Aceto-2-hydroxybutanoate + CO2 (R08648, EC 2.2.1.6). Catalysed by acetolactate synthase I/II/III large subunit: 113871062, 113871555; acetolactate synthase I/III small subunit: 113858325.
7. (S)-2-Aceto-2-hydroxybutanoate <=> (R)-3-Hydroxy-3-methyl-2-oxopentanoate (R05069, EC 1.1.1.86). Catalysed by ketol-acid reductoisomerase: 113854483, 113860248.
8. (R)-3-Hydroxy-3-methyl-2-oxopentanoate <=> (R)-2,3-Dihydroxy-3-methylpentanoate. (R)-2,3-Dihydroxy-3-methylpentanoate + NADP+ <=> (R)-3-Hydroxy-3-methyl-2-oxopentanoate + NADPH + H+ (R05068, EC 1.1.1.86). Catalysed by ketol-acid reductoisomerase: 113854483, 113860248.
9. (R)-2,3-Dihydroxy-3-methylpentanoate => (S)-3-Methyl-2-oxopentanoic acid. (R)-2,3-Dihydroxy-3-methylpentanoate <=> (S)-3-Methyl-2-oxopentanoic acid + H2O (R05070, EC 4.2.1.9). Catalysed by dihydroxy-acid dehydratase: 113852406.
10. (S)-3-Methyl-2-oxopentanoic acid => L-Isoleucine. L-Isoleucine + 2-Oxoglutarate <=> (S)-3-Methyl-2-oxopentanoic acid + L-Glutamate (R02199, EC 2.6.1.42). Catalysed by branched-chain amino acid aminotransferase: 113858401, 113858581, 113859927, 113865197, 113868885.

Leucine biosynthesis, 2-oxoisovalerate => 2-oxoisocaproate (module M00432, complete in this genome):
1. 3-Methyl-2-oxobutanoic acid + Acetyl-CoA => alpha-Isopropylmalate. alpha-Isopropylmalate + CoA <=> Acetyl-CoA + 3-Methyl-2-oxobutanoic acid + H2O (R01213, EC 2.3.3.13). Catalysed by 2-isopropylmalate synthase: 113872697.
2. alpha-Isopropylmalate <=> (2R,3S)-3-Isopropylmalate. alpha-Isopropylmalate <=> 2-Isopropylmaleate + H2O (R03968, EC 4.2.1.33). Catalysed by 3-isopropylmalate/(R)-2-methylmalate dehydratase large subunit: 113871033, 113873489; 3-isopropylmalate/(R)-2-methylmalate dehydratase small subunit: 113846567, 113857090. Then: (2R,3S)-3-Isopropylmalate <=> 2-Isopropylmaleate + H2O (R04001, EC 4.2.1.33). Catalysed by 3-isopropylmalate/(R)-2-methylmalate dehydratase large subunit: 113871033, 113873489; 3-isopropylmalate/(R)-2-methylmalate dehydratase small subunit: 113846567, 113857090.
3. (2R,3S)-3-Isopropylmalate => 4-Methyl-2-oxopentanoate. (2R,3S)-3-Isopropylmalate + NAD+ <=> (2S)-2-Isopropyl-3-oxosuccinate + NADH + H+ (R04426, EC 1.1.1.85). Catalysed by 3-isopropylmalate dehydrogenase: 113854974. Then: 4-Methyl-2-oxopentanoate + CO2 <=> (2S)-2-Isopropyl-3-oxosuccinate (R01652). Non-enzymatic.

Isoleucine biosynthesis, pyruvate => 2-oxobutanoate (module M00535, partly present):
1. Pyruvate => (R)-2-Methylmalate. Reaction R07399. No gene is listed for this step.
2. (R)-2-Methylmalate => 2-Methylmaleate. (R)-2-Methylmalate <=> 2-Methylmaleate + H2O (R03896, EC 4.2.1.35). Catalysed by 3-isopropylmalate/(R)-2-methylmalate dehydratase large subunit: 113871033, 113873489; 3-isopropylmalate/(R)-2-methylmalate dehydratase small subunit: 113846567, 113857090.
3. 2-Methylmaleate => D-erythro-3-Methylmalate. 2-Methylmaleate + H2O <=> D-erythro-3-Methylmalate (R03898, EC 4.2.1.35). Catalysed by 3-isopropylmalate/(R)-2-methylmalate dehydratase large subunit: 113871033, 113873489; 3-isopropylmalate/(R)-2-methylmalate dehydratase small subunit: 113846567, 113857090.
4. D-erythro-3-Methylmalate => 2-Oxobutanoate. 2-Oxobutanoate + CO2 + NADH + H+ <=> D-erythro-3-Methylmalate + NAD+ (R00994, EC 1.1.1.85). Catalysed by 3-isopropylmalate dehydrogenase: 113854974.

Further reactions:
  L-Threonine => 2-Oxobutanoate. L-Threonine <=> 2-Oxobutanoate + Ammonia (R00996, EC 4.3.1.19). Catalysed by threonine dehydratase: 113872586.
  L-Leucine <=> 4-Methyl-2-oxopentanoate. L-Leucine + 2-Oxoglutarate <=> 4-Methyl-2-oxopentanoate + L-Glutamate (R01090, EC 2.6.1.42). Catalysed by branched-chain amino acid aminotransferase: 113858401, 113858581, 113859927, 113865197, 113868885.

Modules complete in this genome:
  Valine/isoleucine biosynthesis, pyruvate => valine / 2-oxobutanoate => isoleucine (M00019)
  Isoleucine biosynthesis, threonine => 2-oxobutanoate => isoleucine (M00570)
  Leucine biosynthesis, 2-oxoisovalerate => 2-oxoisocaproate (M00432)
